Gluconeogenesis in Candidatus Malacoplasma girerdii

Class: Carbohydrate biosynthesis. Proteins placed by automatic annotation (unreviewed entries).

Member: glucose-6-phosphate isomerase (EC 5.3.1.9). Genes: pgi (MGM1_2960, A0A097SSW0)
  alpha-D-glucose 6-phosphate = beta-D-fructose 6-phosphate [RHEA:11816]
Member: triose-phosphate isomerase (EC 5.3.1.1). Genes: tpiA (MGM1_3100, A0A097SSW7)
  D-glyceraldehyde 3-phosphate = dihydroxyacetone phosphate [RHEA:18585]
